Organism: Homo sapiens

Components:
- SH3BP5 (SH3 domain-binding protein 5, UniProt O60239)
- RAB25 (Ras-related protein Rab-25, UniProt P57735)
- RAB11A (Ras-related protein Rab-11A, UniProt P62491)
- RAB11B (Ras-related protein Rab-11B, UniProt Q15907)
- WDR44 (WD repeat-containing protein 44, UniProt Q5JSH3)
- RAB11FIP2 (Rab11 family-interacting protein 2, UniProt Q7L804)

hu.MAP: huMAP3_05328.1
Evidence: machine learning method evidence used in automatic assertion (ECO:0008004)

Complex: Predicted complex RAB11A-RAB11B-RAB11FIP2-RAB25 and others
Complex Portal accession: CPX-15197